Vesicle trafficking > ER export trafficking > vesicle tethering > TRAPP-I tethering complex > component TRAPPC3/BET3
Lactuca sativa, MapMan bin assignment (PLAZA 5.0)

Identifier: 22.1.3.1.3
Parent bin: Vesicle trafficking > ER export trafficking > vesicle tethering > TRAPP-I tethering complex

Genes assigned to this bin (2):
- Lsat_1_v5_gn_5_5821
- Lsat_1_v5_gn_7_108481
